Organism: Aphidius gifuensis. Proteins placed by automatic annotation (unreviewed entries).

Sub-pathway: D-ribose 5-phosphate from D-ribulose 5-phosphate (non-oxidative stage)
Step 1 of 1: ribose-5-phosphate isomerase (EC 5.3.1.6). Genes: HCN44_004551 (A0A834Y0Z9)
  aldehydo-D-ribose 5-phosphate = D-ribulose 5-phosphate [RHEA:14657]

Sub-pathway: D-glyceraldehyde 3-phosphate and beta-D-fructose 6-phosphate from D-ribose 5-phosphate and D-xylulose 5-phosphate (non-oxidative stage)
Step 2 of 3: transaldolase (EC 2.2.1.2). Genes: HCN44_003467 (A0A835CLR4)
  D-sedoheptulose 7-phosphate + D-glyceraldehyde 3-phosphate = D-erythrose 4-phosphate + beta-D-fructose 6-phosphate [RHEA:17053]

Sub-pathway: D-ribulose 5-phosphate from D-glucose 6-phosphate (oxidative stage)
Step 1 of 3: glucose-6-phosphate dehydrogenase (NADP(+)) (EC 1.1.1.49); glucose-6-phosphate dehydrogenase [NAD(P)(+)] (EC 1.1.1.363). Genes: HCN44_011423 (A0A835CRP7)
  D-glucose 6-phosphate + NADP(+) = 6-phospho-D-glucono-1,5-lactone + NADPH + H(+) [RHEA:15841]
Step 2 of 3: 6-phosphogluconolactonase (EC 3.1.1.31). Genes: HCN44_001044 (A0A834XPG1)
  6-phospho-D-glucono-1,5-lactone + H2O = 6-phospho-D-gluconate + H(+) [RHEA:12556]
Step 3 of 3: phosphogluconate dehydrogenase (NADP(+)-dependent, decarboxylating) (EC 1.1.1.44). Genes: HCN44_003081 (A0A835CLG9)
  6-phospho-D-gluconate + NADP(+) = D-ribulose 5-phosphate + CO2 + NADPH [RHEA:10116]

Pathway: pentose phosphate pathway (carbohydrate degradation) in Aphidius gifuensis.
